# Glycerophospholipid metabolism - Nocardia vulneris
KEGG pathway nvu00564
Organism: Nocardia vulneris (Prokaryotes > Bacteria > Actinomycetota > Nocardia)
Projected from a reference pathway through KEGG orthologs, so not all of it need apply to this organism.
Only part of this genome's gene assignments is listed here.
Class: Metabolism > Lipid metabolism

Reactions:
* Phosphatidate => CDP-diacylglycerol. CTP + Phosphatidate <=> Diphosphate + CDP-diacylglycerol (R01799, EC 2.7.7.41). Catalysed by phosphatidate cytidylyltransferase: V7968_38855.
* 1,2-Diacyl-sn-glycerol => Phosphatidate. ATP + 1,2-Diacyl-sn-glycerol <=> ADP + Phosphatidate (R02240, EC 2.7.1.107). Catalysed by diacylglycerol kinase (ATP): V7968_16730.
* CDP-diacylglycerol => Phosphatidylglycerophosphate. CDP-diacylglycerol + sn-Glycerol 3-phosphate <=> CMP + Phosphatidylglycerophosphate (R01801, EC 2.7.8.5). Catalysed by CDP-diacylglycerol---glycerol-3-phosphate 3-phosphatidyltransferase: pgsA (V7968_38000).

Modules complete in this genome:
* Phosphatidylethanolamine (PE) biosynthesis, PA => PS => PE (M00093)
